Entner-Doudoroff pathway in Plantactinospora BB1

Genome GCF_003030385.1 (Actinomycetota); 1 of 1 orthologous groups present.

- Eda, 2-keto-3-deoxy-6-phosphogluconate aldolase (COG0800; EC 4.1.2.14): C6W10_RS02285 (WP_234361578.1, 203 aa), C6W10_RS12265 (WP_107258173.1, 219 aa), C6W10_RS17770 (WP_107259035.1, 205 aa)
